Organism: Triticum aestivum
Source: MapMan bin assignment (PLAZA 5.0)

Genes assigned to this bin (2):
- LOC123102119 (probable ribosome biogenesis protein RLP24)
- LOC123119300 (probable ribosome biogenesis protein RLP24)

MapMan bin: Protein biosynthesis > ribosome biogenesis > large ribosomal subunit (LSU) > LSU proteome > component RPL24
Identifier: 17.1.2.1.25
Parent bin: Protein biosynthesis > ribosome biogenesis > large ribosomal subunit (LSU) > LSU proteome
